Organism: Aminithiophilus ramosus J.5.4.2-T.3.5.2, genome GCF_018069705.1 (Synergistota); 1 of 9 orthologous groups of one pathway present.

- UbiG, 2-polyprenyl-6-hydroxyphenol methylase (COG2227; EC 2.1.1.222): KAR29_RS05020 (WP_274374531.1, 223 aa), KAR29_RS05605 (WP_274374633.1, 236 aa)
  a 3-(all-trans-polyprenyl)benzene-1,2-diol + S-adenosyl-L-methionine = a 2-methoxy-6-(all-trans-polyprenyl)phenol + S-adenosyl-L-homocysteine + H(+)
Not found in this genome: UbiC (COG3161), UbiA (COG0382), UbiD (COG0043), UbiX (COG0163), UbiH (COG0654), AarF (COG0661), COQ7 (COG2941), COQ4 (COG5031)

Pathway or system: Ubiquinone biosynthesis.
